Organism: Setaria viridis
Source: MapMan bin assignment (PLAZA 5.0)

Genes assigned to this bin (1):
- LOC117848636 (photosystem I reaction center subunit XI, chloroplastic)

MapMan bin: Photosynthesis > photophosphorylation > photosystem I > PS-I complex > component PsaL
Identifier: 1.1.4.2.12
Parent bin: Photosynthesis > photophosphorylation > photosystem I > PS-I complex
